# Secondary metabolism > terpenoids > mevalonate pathway > phosphomevalonate kinase

Organism: Manihot esculenta
Source: MapMan bin assignment (MapMan store resource 540)

Genes assigned to this bin (2):
- manes.08g071500
- manes.08g071600

Identifier: 9.1.1.5
Parent bin: Secondary metabolism > terpenoids > mevalonate pathway
